Organism: Vigna radiata var. radiata. Proteins placed by automatic annotation (unreviewed entries).

Other members. Genes: LOC106752828 (A0A1S3T8J0), LOC106754529 (A0A1S3TE40), LOC106756055 (A0A1S3TJ45), LOC106757086 (A0A1S3TN07), LOC106758069 (A0A1S3TRR7), LOC106759251 (A0A1S3TVL3), LOC106759608 (A0A1S3TX54), LOC106760569 (A0A1S3U0E1), LOC106761158 (A0A1S3U2C7), LOC106765434 (A0A1S3UHN5), LOC106765586 (A0A1S3UI93), LOC106769395 (A0A1S3UWZ6), LOC106778008 (A0A1S3VTI2), LOC106778639 (A0A1S3VUP5), LOC106780709 (A0A1S3W2W8), LOC106766396 (A0A3Q0F3A7)

Pathway: glycosylphosphatidylinositol-anchor biosynthesis (glycolipid biosynthesis) in Vigna radiata var. radiata.
